superpathway of geranylgeranyldiphosphate biosynthesis I (via mevalonate)

Organism: Chromochloris zofingiensis
Source: CzofingiensisCyc enzyme list, placed on PMN pathways by enzyme name (computationally predicted pathway/genome database)

Identifier: PWY-5910
Synonyms: GGPP biosynthesis
Pathway class: Diterpenoid Biosynthesis; Geranylgeranyl Diphosphate Biosynthesis
Sub-pathways: geranylgeranyl diphosphate biosynthesis; trans, trans-farnesyl diphosphate biosynthesis; mevalonate pathway I
Linked pathways: geranylgeranyl diphosphate -> geranylgeranyl diphosphate + a protein that ends with a CaaL sequence => a geranylgeranylated protein that ends with a CaaL sequence + diphosphate -> geranylgeranyl diphosphate + a protein that ends with a CaaL sequence => a geranylgeranylated protein that ends with a CaaL sequence + diphosphate
Evidence in the reference record: computational

Summary (from the reference record of this pathway):
Geranylgeranyl diphosphate (also known as geranylgeranyl pyrophosphate, or GGPP) is a crucial compound involved in the biosynthesis of a number of classes of metabolites and geranylgeranyl diphosphate is also used in posttranslational modifications of proteins (geranylgeranylation) which is important for membrane adhesion as well as the function of some proteins [PMID 11500541, 16183844]. In Arabidopsis, GGPP can be made in the cytosol, via mevalonate (depicted in this pathway), or in the plastid, via MEP, (shown in superpathway of geranylgeranyl diphosphate biosynthesis II (via MEP)). The GGPP made in these different locations has different fates. In plants, cytosolic GGPP is mainly used in the geranylgeranylation of proteins [PMID 12427975]. The GGPP synthesized in the plastids is an intermediate in the biosynthesis of essentail compounds such as chlorophylls, carotenoids, tocopherols, plastoquinones, and gibberellins [PMID 12427975], as well as a variety of secondary metabolites. GGPP may be synthesized from (2E,6E)-farnesyl diphosphate either by dedicated enzymes, such as the farnesyltranstransferase of Saccharomyces cerevisiae S288C, or by the action of polyprenyl transferases such as the solanesyl diphosphate synthase from Rhodobacter capsulatus or octaprenyl diphosphate synthase from Escherichia coli K12. It should be noted that the building blocks for (2E,6E)-farnesyl diphosphate are synthesized in different organisms by different pathways. While most eukaryotes and some bacteria use the mevalonate pathway I, most bacteria, as well as green algae utilize the methylerythritol phosphate pathway I (as described in the two superpathways superpathway of geranylgeranyldiphosphate biosynthesis I (via mevalonate) and superpathway of geranylgeranyl diphosphate biosynthesis II (via MEP)).

Reaction steps:
[trans, trans-farnesyl diphosphate biosynthesis]
1. prenyl diphosphate <=> 3-methylbut-3-en-1-yl diphosphate (EC 5.3.3.2; IPPISOM-RXN)
   enzyme: isopentenyl-diphosphate Delta-isomerase, encoded by Cz03g10110, Cz03g02150
2. prenyl diphosphate + 3-methylbut-3-en-1-yl diphosphate => geranyl diphosphate + diphosphate (EC 2.5.1.1; GPPSYN-RXN)
   enzyme: geranyl diphosphate synthase, encoded by Cz02g19200, Cz02g31110
3. geranyl diphosphate + 3-methylbut-3-en-1-yl diphosphate => (2E,6E)-farnesyl diphosphate + diphosphate (EC 2.5.1.10; FPPSYN-RXN)
   enzyme: farnesyl diphosphate synthase, encoded by Cz01g03190, Cz02g19200
   follows step 1
[geranylgeranyl diphosphate biosynthesis]
4. (2E,6E)-farnesyl diphosphate + 3-methylbut-3-en-1-yl diphosphate => geranylgeranyl diphosphate + diphosphate (EC 2.5.1.29; FARNESYLTRANSTRANSFERASE-RXN)
   enzyme: geranylgeranyl diphosphate synthase, encoded by Cz02g19200
[mevalonate pathway I]
5. 2 acetyl-CoA <=> acetoacetyl-CoA + coenzyme A (EC 2.3.1.16, 2.3.1.9; ACETYL-COA-ACETYLTRANSFER-RXN)
   enzyme: acetyl-CoA acetyltransferase, encoded by Cz04g25080
6. acetoacetyl-CoA + H2O + acetyl-CoA => H+ + coenzyme A + (S)-3-hydroxy-3-methylglutaryl-CoA (EC 2.3.3.10; HYDROXYMETHYLGLUTARYL-COA-SYNTHASE-RXN)
   enzyme: hydroxymethyl glutaryl-CoA synthase, encoded by Cz19g02060
7. 2 H+ + 2 NADPH + (S)-3-hydroxy-3-methylglutaryl-CoA <=> 2 NADP+ + coenzyme A + (R)-mevalonate (EC 1.1.1.34; 1.1.1.34-RXN)
   no enzyme is linked to this step in the database
8. (R)-mevalonate + ATP <=> H+ + (R)-5-phosphomevalonate + ADP (EC 2.7.1.36; MEVALONATE-KINASE-RXN)
   no enzyme is linked to this step in the database
9. (R)-5-phosphomevalonate + ATP <=> (R)-mevalonate diphosphate + ADP (EC 2.7.4.2; PHOSPHOMEVALONATE-KINASE-RXN)
   enzyme: phosphomevalonate kinase, encoded by UNPLg00532
10. (R)-mevalonate diphosphate + ATP => phosphate + CO2 + 3-methylbut-3-en-1-yl diphosphate + ADP (EC 4.1.1.33; DIPHOSPHOMEVALONTE-DECARBOXYLASE-RXN)
   no enzyme is linked to this step in the database

Genes (8): Cz03g10110, Cz03g02150, Cz02g19200, Cz02g31110, Cz01g03190, Cz04g25080, Cz19g02060, UNPLg00532
